Citric Acid Cycle in Caldanaerobacter subterraneus subsp tengcongensis MB4
Subsystem of EMBL GEMs Caldanaerobacter subterraneus subsp tengcongensis MB4, a genome-scale metabolic model of Caldanaerobacter subterraneus subsp tengcongensis MB4. It holds 7 reactions and 7 genes.
The model file names no subsystems; reactions are grouped by the subsystem or pathway that their identifiers have in BiGG, VMH, KEGG or MetaCyc, so a group may be only a fragment of its pathway.

- Citrate <-> Isocitrate in the cytosol. Aconitase (EC 4.2.1.3), encoded by WP_011024906.1.
- Cis-Aconitate + H2O <-> Isocitrate in the cytosol. Aconitase (half-reaction B, Isocitrate hydro-lyase) (EC 4.2.1.3), encoded by WP_011024906.1.
- Isocitrate + Nicotinamide adenine dinucleotide phosphate <-> 2-Oxoglutarate + CO2 + Nicotinamide adenine dinucleotide phosphate - reduced in the cytosol. Isocitrate dehydrogenase (NADP) (EC 1.1.1.42), encoded by WP_011024831.1.
- 2-Oxoglutarate + Coenzyme A + Ferredoxin (oxidized form 4:2) -> CO2 + H+ + Succinyl-CoA + Ferredoxin (reduced form 4:2) in the cytosol. Ferredoxin oxidoreductase, encoded by WP_011025335.1 and WP_011025336.1.
- Citrate <-> Cis-Aconitate + H2O in the cytosol. Aconitase (half-reaction A, Citrate hydro-lyase) (EC 4.2.1.3), encoded by WP_011024906.1.
- Fumarate + H2O <-> L-Malate in the cytosol. Fumarase (EC 4.2.1.2), encoded by WP_011024589.1 and WP_011024590.1.
- L-Malate + Nicotinamide adenine dinucleotide <-> H+ + Nicotinamide adenine dinucleotide - reduced + Oxaloacetate in the cytosol. Malate dehydrogenase (EC 1.1.1.37), encoded by WP_011026652.1.